Target: A6HN87
Organism: Rattus norvegicus (translated from human by orthology)
Evidence: text mining, prediction, high-throughput screens or automatic expansion of pathway diagrams; not curated as such by hand
Identifier: A6HN87

Text-mined or predicted regulation:
- Transcription factors without a cited paper, each regulates transcription of A6HN87: A0A8I6AE94, A6IQQ6, A6JMJ5, Klf5, Six5, Tfdp1 [ReMap, DoRothEA confidence D]; A0A8I6ASJ8, A6JL60, Esr1 [ENCODE-proximal]; Egr1, Hnf4a [PAZAR, DoRothEA confidence D]; Ets1 [ARACNe-GTEx, PAZAR, DoRothEA confidence D]